Exchange and demand reactions in Microbulbifer yueqingensis CGMCC 1 10658
Subsystem of EMBL GEMs Microbulbifer yueqingensis CGMCC 1 10658, a genome-scale metabolic model of Microbulbifer yueqingensis CGMCC 1 10658. It holds 138 reactions.

Boundary reactions, extracellular space, both ways: D-Glucose; H2O; H+; 2-Phosphoglycolate; 3,4-Dihydroxybenzoate; L-Leucine; 3-Methylbutanoic acid; 3-Oxoadipate; L-alanine-D-glutamate-meso-2,6-diaminoheptanedioate; 4-Hydroxybenzaldehyde; L-Alanine; Chloride; L-alanine-D-glutamate-meso-2,6-diaminoheptanedioate-D-alanine; Dextrin; Acetaldehyde; Acetate; Choline; Phosphate; Adenosine; Inosine; Ammonium; Adenine; L-Malate; L-Asparagine; L-Cysteine; D-Alanine; Glycine; L-Threonine; L-Arginine; Maltose; Amylose (n=300 repeat units, alpha-1,4-glc); Fe3+; L-Lysine; Ornithine; Potassium; L-Proline; Methanol; Butanol; Butyrate (n-C4:0); Benzaldehyde; Benzoate; Calcium; 1,5-Diaminopentane; Choline sulfate; Citrate; Magnesium; Mn2+; Co2+; Zinc; Formate; Cold adapted KDO(2)-lipid (A); Oxalate; CO2; Cu2+; Cu+; Cyanate; O2; L-Glutamate; Cytidine; Decanoate (n-C10:0); Deoxycytidine; Dodecanoate (n-C12:0); Dimethyl sulfide; Dimethyl sulfoxide; D-Serine; Hexadecanoate (n-C16:0); Hexadecenoate (n-C16:1); Octadecanoate (n-C18:0); Octadecenoate (n-C18:1); Tetradecanoate (n-C14:0); Ethanol; H2; Fe2+; Enterochelin; Fe-enterobactin; D-Fructose; Sn-Glycero-3-phosphocholine; Sn-Glycero-3-phospho-1-inositol; Glycerophosphoserine; D-Galactose; D-Gluconate; D-Glucuronate; Glycerol 3-phosphate; Glycine betaine; Glycogen (n=1500 repeat units) (glc alpha 1,4/6 glc); Glycerol; Hydrogen sulfide; 4-Hydroxyphenylacetate; Hypoxanthine; Taurine; L-Isoleucine; Myo-Inositol; KDO(2)-lipid IV(A); Lactose; KDO(2)-lipid (A); L-Lactate; Laminaribiose; Laminarin (n=30 repeat units, beta -1,3 glc); Maltoheptaose; D-Mannose 6-phosphate; Melibiose; Molybdate; Undecaprenyl diphosphate; Nitrous oxide; NMN; Nitrite; Nitrate; Nitric oxide; Uridine; Undecaprenyl diphosphate galactose-rhamnose-mannose-abequose-acetyl; Octanoate (n-C8:0); Propionate (n-C3:0); 1-Propanol; L-Prolinylglycine; Pyruvate; Sulfate; Urate; L-Valine; Spermidine; Urea; Salmochelin-S4-Fe-III; Salmochelin-S4; D-Sorbitol; Sulfur; Sucrose; Thiamin; Thymidine; Toluene; Thiosulfate; Tetradecenoate (n-C14:1); Undecaprenyl phosphate.

Boundary reactions, cytosol, leaves the system: 2-Octaprenyl-6-hydroxyphenol; 4-Hydroxy-benzyl alcohol; 5'-deoxyribose; Bis-molybdopterin guanine dinucleotide; Heme O; Lipoate (protein bound); Siroheme.